Organism: Edaphobacter aggregans. Proteins placed by automatic annotation (unreviewed entries).

Member: glutathione gamma-glutamate hydrolase (EC 3.4.19.13); gamma-glutamyltransferase (EC 2.3.2.2). Genes: EDE15_2719 (A0A428MK45), EDE15_2952 (A0A428MKT0)
  an S-substituted glutathione + H2O = an S-substituted L-cysteinylglycine + L-glutamate [RHEA:59468]
  glutathione + H2O = L-cysteinylglycine + L-glutamate [RHEA:28807]
  an N-terminal (5-L-glutamyl)-[peptide] + an alpha-amino acid = 5-L-glutamyl amino acid + an N-terminal L-alpha-aminoacyl-[peptide] [RHEA:23904]

Pathway: glutathione metabolism (sulfur metabolism) in Edaphobacter aggregans.
